# Campylobacter jejuni CFSAN054107

Carbohydrate-active enzymes of this genome, by CAZy family (locus or protein name [GenBank protein]).
Taxonomy ID: 197
Lineage: cellular organisms; Bacteria; Pseudomonadati; Campylobacterota; Epsilonproteobacteria; Campylobacterales; Campylobacteraceae; Campylobacter
Glycoside Hydrolases (GH) in 4 proteins; GlycosylTransferases (GT) in 26 proteins; Carbohydrate Esterases (CE) in 1 proteins; Carbohydrate-Binding Modules (CBM) in 1 proteins

GH23 (1): C9J79_06740 [AVS37299.1]
GH23+CBM50 (1): C9J79_05825 [AVS37136.1]
GH24 (1): C9J79_07855 (fragment) [AVS37481.1]
GHnc (1): C9J79_01285 [AVS36314.1]
GT2 (4): C9J79_08660 [AVS37628.1]; C9J79_00850 [AVS36231.1]; C9J79_00855 [AVS36232.1]; C9J79_08725 [AVS37641.1]
GT2+GT2 (1): C9J79_08695 [AVS37635.1]
GT4 (4): C9J79_08655 [AVS37627.1]; C9J79_08705 [AVS37637.1]; C9J79_08645 (PglA) [AVS37625.1]; C9J79_08665 [AVS37629.1]
GT8 (3): C9J79_08710 [AVS37638.1]; C9J79_08715 [AVS37639.1]; C9J79_00810 [AVS36223.1]
GT9 (3): C9J79_08700 [AVS37636.1]; C9J79_08685 (WaaC) [AVS37633.1]; C9J79_08730 (WaaF) [AVS37642.1]
GT19 (1): C9J79_03700 [AVS36747.1]
GT28 (1): C9J79_08225 (MurG) [AVS37546.1]
GT30 (1): C9J79_06105 [AVS37184.1]
GT51 (1): C9J79_05150 [AVS37011.1]
GT66 (1): C9J79_08650 [AVS37626.1]
GT107+GT107 (1): C9J79_00735 [AVS36208.1]
GT111 (1): C9J79_00820 [AVS36225.1]
GT119 (2): C9J79_09390 [AVS37772.1]; C9J79_08220 (FtsW) [AVS37545.1]
GTnc (2): C9J79_00240 (PseG) [AVS36120.1]; C9J79_00860 [AVS36233.1]
CE11 (1): C9J79_02990 [AVS36614.1]